UDP-alpha-D-glucuronate biosynthesis in Cellulomonas gilvus ATCC 13127

Class: Nucleotide-sugar biosynthesis. Proteins placed by automatic annotation (unreviewed entries).

Sub-pathway: UDP-alpha-D-glucuronate from UDP-alpha-D-glucose
Step 1 of 1: UDP-glucose 6-dehydrogenase (EC 1.1.1.22). Genes: Celgi_0495 (F8A602)
  UDP-alpha-D-glucose + 2 NAD(+) + H2O = UDP-alpha-D-glucuronate + 2 NADH + 3 H(+) [RHEA:23596]
